A KEGG organism pathway
Organism: Methanolobus mangrovi (Prokaryotes > Archaea > Methanobacteriota > Methanolobus)
Genes are placed on KEGG's reference pathway by orthology. The organism may not use every step.

Reactions
* UDP-glucose => UDP-glucuronate. UDP-glucose + H2O + 2 NAD+ <=> UDP-glucuronate + 2 NADH + 2 H+ (R00286, EC 1.1.1.22). Catalysed by UDPglucose 6-dehydrogenase: RE476_10645.
* D-Glucuronolactone <=> D-Glucarate. D-Glucuronolactone + NAD+ + 2 H2O <=> D-Glucarate + NADH + H+ (R02957, EC 1.2.1.3). Catalysed by aldehyde dehydrogenase (NAD+): RE476_04190.
* 2,5-Dioxopentanoate <=> 2-Oxoglutarate. 2,5-Dioxopentanoate + NADP+ + H2O <=> 2-Oxoglutarate + NADPH + H+ (R00264, EC 1.2.1.3). Catalysed by aldehyde dehydrogenase (NAD+): RE476_04190.

This pathway is Ascorbate and aldarate metabolism - Methanolobus mangrovi.
KEGG pathway mmav00053
Class: Metabolism > Carbohydrate metabolism
